AGORA2 Escherichia hermannii NBRC 105704: Vitamin B12 metabolism
Organism: Escherichia hermannii NBRC 105704
19 reactions and 21 genes.

- ATP + Cobinamide + proton <-> Adenosyl cobinamide + triphosphate(5-) in the cytosol. Cobinamide adenyltransferase (EC 2.5.1.17), encoded by g.24323.CDS.3896.
- Adenosyl cobinamide + ATP -> Adenosyl cobinamide phosphate + ADP + proton in the cytosol. Adenosyl cobinamide kinase (EC 2.7.1.156), encoded by g.24323.CDS.3996 or g.24323.CDS.1407.
- Adenosyl cobinamide phosphate + GTP + proton -> Adenosine-GDP-cobinamide + Diphosphate in the cytosol. Adenosyl cobinamide phosphate guanyltransferase (EC 2.7.1.156), encoded by 1115512.3.3791_35.peg.
- Adenosine-GDP-cobinamide + N1-(alpha-D-ribosyl)-5,6-dimethylbenzimidazole -> Adenosylcobalamin + GMP + proton in the cytosol. Adenosylcobalamin 5-phosphate synthase (EC 3.1.3.73), encoded by 1115512.3.1594_38.peg.
- Adenosyl cobinamide + GTP -> Adenosyl cobinamide phosphate + GDP + proton in the cytosol. Adenosyl cobinamide kinase (GTP) (EC 2.7.1.156), encoded by g.24323.CDS.3996 or g.24323.CDS.1407.
- 2 S-Adenosyl-L-methionine + Coproporphyrinogen III -> 2 Carbon dioxide + 2 5-Deoxyadenosine + 2 L-methionine + Protoporphyrinogen IX in the cytosol. Oxygen Independent coproporphyrinogen-III oxidase (EC 1.3.99.22), encoded by g.24323.CDS.2630.
- 3 Fumarate + Protoporphyrinogen IX -> Protoporphyrin + 3 Succinate in the cytosol. protoporphyrinogen oxidase (anaerobic) (EC 1.3.3.4), encoded by g.24323.CDS.4178.
- 2 Cob(II)yrinate a,c diamide + Nicotinamide adenine dinucleotide - reduced -> 2 Cob(I)yrinate a,c diamide + proton + Nicotinamide adenine dinucleotide in the cytosol. cob(II)yrinic acid a,c-diamide reductase (EC 1.16.8.1), encoded by 1115512.3.peg.3167.
- ATP + Cob(I)yrinate a,c diamide + proton -> Adenosyl cobyrinate diamide + triphosphate(5-) in the cytosol. cob(I)yrinic acid a,c-diamide adenosyltransferase (EC 2.5.1.17), encoded by 1115512.3.3167_29.peg or 1115512.3.3832_31.peg.
- Adenosyl cobyrinate diamide + 4 ATP + 4 L-glutamine + 4 Water -> adenosyl-cobyric acid + 4 ADP + 4 L-glutamate + 4 proton + 4 hydrogenphosphate in the cytosol. adenosylcobyric acid synthase (glutamine-hydrolysing) (EC 6.3.5.10), encoded by 1115512.3.3790.peg.
- adenosyl-cobyric acid + 1-Aminopropan-2-ol + ATP -> Adenosyl cobinamide + ADP + proton + hydrogenphosphate in the cytosol. adenosylcobinamide-phosphate synthase (EC 6.3.1.10), encoded by 1115512.3.1769.peg.
- adenosyl-cobyric acid + D-1-Aminopropan-2-ol O-phosphate + ATP -> Adenosyl cobinamide phosphate + ADP + proton + hydrogenphosphate in the cytosol. adenosylcobinamide-phosphate synthase (EC 6.3.1.10), encoded by 1115512.3.1593_33.peg.
- N1-(5-Phospho-alpha-D-ribosyl)-5,6-dimethylbenzimidazole + Water -> hydrogenphosphate + N1-(alpha-D-ribosyl)-5,6-dimethylbenzimidazole in the cytosol. alpha-ribazole 5-phosphate phosphatase (EC 3.1.3.-), encoded by g.24323.CDS.2010.
- proton + L-Threonine O-3-phosphate -> D-1-Aminopropan-2-ol O-phosphate + Carbon dioxide in the cytosol. threonine-phosphate decarboxylase (EC 4.1.1.81), encoded by 1115512.3.2315.peg.
- S-Adenosyl-L-methionine + Uroporphyrinogen III <-> S-Adenosyl-L-homocysteine + proton + Precorrin 1 in the cytosol. S adenosyl L methionine uroporphyrinogen III C methyltransferase, encoded by g.24323.CDS.2670 or g.24323.CDS.1826.
- S-Adenosyl-L-methionine + Precorrin 1 <-> S-Adenosyl-L-homocysteine + dihydrosirohydrochlorin in the cytosol. S adenosyl L methionine precorrin 1 C methyltransferase, encoded by g.24323.CDS.1826 or g.24323.CDS.2670.
- Co2+ + dihydrosirohydrochlorin -> cobalt-precorrin 2 + 3 proton in the cytosol. sirohydrochlorin cobaltochelatase (EC 4.99.1.3), encoded by 1115512.3.peg.1485 or 1115512.3.peg.2490.
- dihydrosirohydrochlorin + Nicotinamide adenine dinucleotide -> proton + Nicotinamide adenine dinucleotide - reduced + sirohydrochlorin in the cytosol. sirohydrochlorin dehydrogenase (NAD) (EC 1.3.1.76, 2.1.1.107), encoded by 1115512.3.1485_1_2.peg or 1115512.3.1485_1_2.peg or 1115512.3.2490_1_2.peg or 1115512.3.2490_1_2.peg.
- Fe2+ + sirohydrochlorin -> 3 proton + Siroheme in the cytosol. sirohydrochlorin ferrochelatase (EC 2.1.1.107, 1.3.1.76, 4.99.1.4), encoded by g.24323.CDS.2670 or g.24323.CDS.1826.